Organism: Musa acuminata
Source: MapMan bin assignment (PLAZA 5.0)

Genes assigned to this bin (1):
- Ma09_g16850

MapMan bin: RNA processing > RNA 3'-end processing > mRNA polyadenylation > Cleavage Stimulatory Factor (CstF) complex > component CstF77/Rna14
Identifier: 16.3.1.3.1
Parent bin: RNA processing > RNA 3'-end processing > mRNA polyadenylation > Cleavage Stimulatory Factor (CstF) complex
